EMBL GEMs Elizabethkingia anophelis NUHP1: Fatty acid synthesis
Organism: Elizabethkingia anophelis NUHP1
3 reactions and 2 genes.
The model file names no subsystems; reactions are grouped by the subsystem or pathway that their identifiers have in BiGG, VMH, KEGG or MetaCyc, so a group may be only a fragment of its pathway.

1. B-ketoacyl synthetase (octadecanoate), EC 2.3.1.41
   Acetyl-CoA + 23 H+ + 8 Malonyl-CoA + 16 NADPH → 8 CO2 + 9 CoA + 7 H2O + 16 NADP+ + Octadecanoate (n-C18:0)  (cytosol)
   Genes: WP_024565038.1 and WP_024565065.1

2. B-ketoacyl synthetase (n-C18:1)
   Acetyl-CoA + 22 H+ + 8 Malonyl-CoA + 15 NADPH → 8 CO2 + 9 CoA + 7 H2O + 15 NADP+ + Octadecenoate (n-C18:1)  (cytosol)
   Genes: WP_024565038.1 and WP_024565065.1

3. B-ketoacyl synthetase (n-C16:1)
   Acetyl-CoA + 19 H+ + 7 Malonyl-CoA + 13 NADPH → 7 CO2 + 8 CoA + 6 H2O + Hexadecenoate (n-C16:1) + 13 NADP+  (cytosol)
   Genes: WP_024565038.1 and WP_024565065.1